Organism: Setaria italica
Source: MapMan bin assignment (PLAZA 5.0)

Oxidase (2):
Seita.3G299600, Seita.6G222300

MapMan bin: Nutrient uptake > sulfur assimilation > sulfite detoxification
Identifier: 25.2.2
Parent bin: Nutrient uptake > sulfur assimilation
Child terms with annotated genes: Nutrient uptake > sulfur assimilation > sulfite detoxification > sulfite oxidase (2)
